MapMan bin: RNA processing > mRNA silencing > transacting siRNA pathway > DRB4-DRB7.1 dsRNA-binding regulator complex > component DRB4
Species: Spirodela polyrhiza
Database: MapMan bin assignment (PLAZA 5.0)
Identifier: 16.9.1.4.1
Parent bin: RNA processing > mRNA silencing > transacting siRNA pathway > DRB4-DRB7.1 dsRNA-binding regulator complex

Genes assigned to this bin (1):
- Spipo3G0079100
